A KEGG organism pathway
Organism: Acinetobacter colistiniresistens (Prokaryotes > Bacteria > other Gammaproteobacteria > Acinetobacter)
Projected from a reference pathway through KEGG orthologs, so not all of it need apply to this organism.

## Reactions
* Links L-Aspartate 4-semialdehyde and L-2,4-Diaminobutanoate. L-Glutamate + L-Aspartate 4-semialdehyde <=> 2-Oxoglutarate + L-2,4-Diaminobutanoate (R06977, EC 2.6.1.76). Catalysed by diaminobutyrate-2-oxoglutarate transaminase: NQU59_08580.
* Links L-2,4-Diaminobutanoate and 1,3-Diaminopropane. L-2,4-Diaminobutanoate <=> 1,3-Diaminopropane + CO2 (R07650, EC 4.1.1.86). Catalysed by L-2,4-diaminobutyrate decarboxylase: NQU59_08585.
* Cadaverine + FADH2 + Oxygen <=> N-Hydroxycadaverine + FAD + H2O (R13598, EC 1.14.13.-). Catalysed by putrescine/cadaverine/1,3-diaminopropane N-hydroxylase: NQU59_12460.

This pathway is Biosynthesis of various siderophores - Acinetobacter colistiniresistens.
KEGG pathway acoi00975
Class: Metabolism > Biosynthesis of other secondary metabolites
